Organism: Saccharophagus degradans 2-40. Proteins placed by automatic annotation (unreviewed entries).

Sub-pathway: isocitrate from oxaloacetate
Step 1 of 2: citrate synthase (unknown stereospecificity) (EC 2.3.3.16); citrate (Si)-synthase (EC 2.3.3.1). Genes: Sde_2111 (Q21IV8)
  oxaloacetate + acetyl-CoA + H2O = citrate + CoA + H(+) [RHEA:16845]
Step 2 of 2: aconitate hydratase (EC 4.2.1.3). Genes: Sde_1991 (Q21J78)
  citrate = D-threo-isocitrate [RHEA:10336]
Step 2 of 2: aconitate hydratase (EC 4.2.1.3); 2-methylisocitrate dehydratase (EC 4.2.1.99). Genes: Sde_1893 (Q21JH6)
  citrate = D-threo-isocitrate [RHEA:10336]
  (2S,3R)-3-hydroxybutane-1,2,3-tricarboxylate = 2-methyl-cis-aconitate + H2O [RHEA:17941]

Sub-pathway: succinate from succinyl-CoA (ligase route)
Step 1 of 1: succinate--CoA ligase (ADP-forming) (EC 6.2.1.5); succinate--CoA ligase (GDP-forming) (EC 6.2.1.4). Genes: sucD (Sde_2102, Q21IW7)
  succinate + ATP + CoA = succinyl-CoA + ADP + phosphate [RHEA:17661]
  GTP + succinate + CoA = succinyl-CoA + GDP + phosphate [RHEA:22120]

Sub-pathway: fumarate from succinate (eukaryal route)
Step 1 of 1: succinate dehydrogenase (EC 1.3.5.1). Genes: Sde_2108 (Q21IW1)
  a quinone + succinate = fumarate + a quinol [RHEA:40523]

Sub-pathway: (S)-malate from fumarate
Step 1 of 1: fumarate hydratase (EC 4.2.1.2). Genes: fumC (Sde_1992, Q21J77)
  (S)-malate = fumarate + H2O [RHEA:12460]

Not placed at a step:
Other members. Genes: Sde_2109 (Q21IW0)

Pathway: tricarboxylic acid cycle (carbohydrate metabolism) in Saccharophagus degradans 2-40.
